Organism: Malus domestica
Source: MapMan bin assignment (PLAZA 5.0)

Recombinase (4):
MD08G1164600 MD15G1209000 MD02G1081700 MD09G1277400

Translocase (2):
MD16G1027700, MD13G1025100

RecA-activity modulator (1):
MD03G1037000

RecA-activity effector (1):
MD17G1180500

Regulatory factor (1):
MD13G1223200

MapMan bin: Cell cycle organisation > organellar DNA replication > genome stability maintenance
Identifier: 13.5.8
Parent bin: Cell cycle organisation > organellar DNA replication
Child terms with annotated genes: Cell cycle organisation > organellar DNA replication > genome stability maintenance > recombinase (RecA) (4); Cell cycle organisation > organellar DNA replication > genome stability maintenance > DNA translocase (RecG) (2); Cell cycle organisation > organellar DNA replication > genome stability maintenance > RecA-activity modulator (RecX) (1); Cell cycle organisation > organellar DNA replication > genome stability maintenance > RecA-activity effector (RadA) (1); Cell cycle organisation > organellar DNA replication > genome stability maintenance > regulatory factor (MSH1) (1)
